Organism: [Clostridium] clostridioforme 90A6. Proteins placed by automatic annotation (unreviewed entries).

Sub-pathway: L-lactaldehyde and glycerone phosphate from L-fucose
Step 1 of 3: L-fucose isomerase (EC 5.3.1.25). Genes: fucI (HMPREF1083_01101, R0DBB8)
  L-fucose = L-fuculose [RHEA:17233]

Pathway: L-fucose degradation (carbohydrate degradation) in [Clostridium] clostridioforme 90A6.
